Leukocyte transendothelial migration - Mastomys coucha (southern multimammate mouse)
KEGG pathway mcoc04670
Organism: Mastomys coucha (southern multimammate mouse) (Eukaryotes > Animals > Mammals > Rodents)
The steps and any description are KEGG's general ones. This genome's genes are matched to them by orthology.
Class: Organismal Systems > Immune system

Leukocyte migaration from the blood into tissues is vital for immune surveillance and inflammation. During this diapedesis of leukocytes, the leukocytes bind to endothelial cell adhesion molecules (CAM) and then migrate across the vascular endothelium. A leukocyte adherent to CAMs on the endothelial cells moves forward by leading-edge protrusion and retraction of its tail. In this process, alphaL /beta2 integrin activates through Vav1, RhoA, which subsequently activates the kinase p160ROCK. ROCK activation leads to MLC phosphorylation, resulting in retraction of the actin cytoskeleton. Moreover, Leukocytes activate endothelial cell signals that stimulate endothelial cell retraction during localized dissociation of the endothelial cell junctions. ICAM-1-mediated signals activate an endothelial cell calcium flux and PKC, which are required for ICAM-1 dependent leukocyte migration. VCAM-1 is involved in the opening of the "endothelial passage" through which leukocytes can extravasate. In this regard, VCAM-1 ligation induces NADPH oxidase activation and the production of reactive oxygen species (ROS) in a Rac-mediated manner, with subsequent activation of matrix metallopoteinases and loss of VE-cadherin-mediated adhesion.

Interactions and regulation (reference wiring, genes placed by orthology)
* Rapgef4/Rapgef3 activates the complex of Rap1a/Rap1b/116092927 [RAP1A] + Rassf5.
* The complex of Rap1a/Rap1b/116092927 [RAP1A] + Rassf5 activates the complex of Itgb1 + Itga4, the complex of Itgal + Itgb2/116086631 [ITGB2] and the complex of Itgam + Itgb2/116086631 [ITGB2].
* The complex of Itgal + Itgb2/116086631 [ITGB2] activates Vav1/Vav2/Vav3.
* The complex of Itgal + Itgb2/116086631 [ITGB2] acts indirectly on Ptk2b.
* Vav1/Vav2/Vav3 activates Rhoa/116076329 [RHOA].
* Rhoa/116076329 [RHOA] activates Rock1/Rock2.
* Rock1/Rock2 activates Myl2 group (Myl2, Myl7, Myl9, Myl10, Myl12b, Myl11, 116088890 [MYL12]).
* Ptk2b acts indirectly on Vav1/Vav2/Vav3.
* Vav1/Vav2/Vav3 activates Rac2, Cdc42 and Rac1.
* Jam3 binds the complex of Itgb2/116086631 [ITGB2] + Itgam.
* F11r binds the complex of Itgb2/116086631 [ITGB2] + Itgal.
* Vcam1 binds the complex of Itgb1 + Itga4 and Msn/Ezr.
* Vcam1 acts indirectly on Pik3cb group (Pik3cb, Pik3ca, Pik3cd, Pik3r2, Pik3r1, Pik3r3).
* Msn/Ezr acts indirectly on Actb/Actg1/116099290 [ACTB_G1].
* Pik3cb group acts indirectly on Rac1.
* Rac1 activates the complex of Cybb + 116070330 [CYBA] + Ncf2 + Ncf1 + Ncf4.
* Msn/Ezr binds Icam1.
* Icam1 binds the complex of Itgal + Itgb2/116086631 [ITGB2].
* Icam1 activates Plcg1/Plcg2.
* Icam1 acts indirectly on Rhoa/116076329 [RHOA].
* Rhoa/116076329 [RHOA] acts indirectly on Ptk2, Pxn and Bcar1.
* Rock1/Rock2 activates Myl2 group by phosphorylation.
* Myl2 group activates Actb/Actg1/116099290 [ACTB_G1].
* Actb/Actg1/116099290 [ACTB_G1] binds Ctnna3/Ctnna1/Ctnna2.
* Ctnna3/Ctnna1/Ctnna2 binds Ctnnb1.
* Thy1 binds the complex of Itgam + Itgb2/116086631 [ITGB2].
* Thy1 inhibits Arhgap35/Arhgap5.
* Arhgap35/Arhgap5 inhibits Rhoa/116076329 [RHOA].
* Cxcl12 binds Cxcr4.
* Cxcr4 binds Gnai2/Gnai3/116097497 [GNAI].
* Cxcr4 acts indirectly on Ptk2b.
* Gnai2/Gnai3/116097497 [GNAI] activates Pik3cb group.
* Pik3cb group activates Itk/Txk.
* Itk/Txk activates Vav1/Vav2/Vav3.
* Jam2 binds the complex of Itgb1 + Itga4.
* Cd99l2 binds Cd99l2.
* Pecam1 binds Ctnnb1.
* Pecam1 dissociates from Pecam1.
* Prkca/Prkcb/Prkcg acts indirectly on Ptk2, Pxn and Bcar1.
* Rap1a/Rap1b/116092927 [RAP1A] inhibits Rhoa/116076329 [RHOA] and Sipa1.
* Rap1a/Rap1b/116092927 [RAP1A] binds Afdn.
* Cldn4 group (Cldn4, Cldn3, Cldn22, Cldn15, Cldn23, Cldn18, Cldn25, Cldn7, Cldn6, Cldn9, Cldn20, Cldn10, Cldn1, Cldn5, Cldn16, Cldn8, Cldn17, Cldn14, Cldn34, Cldn2, Cldn11, Cldn19, Cldn12, Ocln, Esam, 116068514 [CLDN], 116069260 [CLDN], 116078761 [CLDN], 116093297 [CLDN], 116093332 [CLDN], 116094363 [CLDN]) binds Cldn4 group.
* Cdh5 binds Ctnnd1 and Ctnnb1.
* Cdh5 dissociates from Cdh5.

Genes
* Pxn (116068255): paxillin isoform X1 [K05760]
* Ptpn11 (116068338): tyrosine-protein phosphatase non-receptor type 11 isoform X1 [K07293; EC 3.1.3.48]
* 116068514: claudin-13-like isoform X1 [K06087]
* Cldn4 (116068516): claudin-4 [K06087]
* Cldn3 (116068520): claudin-3 [K06087]
* Actb (116068700): actin, cytoplasmic 1 [K05692]
* Rac1 (116068714): ras-related C3 botulinum toxin substrate 1 [K04392]
* Myl7 (116069083): myosin regulatory light chain 2, atrial isoform [K12754]
* Cldn22 (116069258): claudin-22 [K06087]
* 116069260: claudin-22-like [K06087]
* Cybb (116069354): NADPH oxidase 2 [K21421; EC 1.-.-.-]
* Pik3r2 (116069491): phosphatidylinositol 3-kinase regulatory subunit beta [K02649]
* Mmp2 (116069868): 72 kDa type IV collagenase [K01398; EC 3.4.24.24]
* Cdh5 (116069999): cadherin-5 [K06533]
* Bcar1 (116070207): breast cancer anti-estrogen resistance protein 1 isoform X1 [K05726]
* Plcg2 (116070251): 1-phosphatidylinositol 4,5-bisphosphate phosphodiesterase gamma-2 isoform X1 [K05859; EC 3.1.4.11]
* 116070330: cytochrome b-245, alpha polypeptide [K08009]
* Itgb1 (116070458): integrin beta-1 [K05719]
* Myl2 (116070897): myosin regulatory light chain 2, ventricular/cardiac muscle isoform isoform X1 [K10351]
* Myl10 (116070956): myosin regulatory light chain 10 isoform X1 [K12756]
* Cldn15 (116070957): claudin-15 [K06087]
* Rhoh (116071079): rho-related GTP-binding protein RhoH [K07873]
* Txk (116071188): tyrosine-protein kinase TXK isoform X1 [K08016; EC 2.7.10.2]
* Cldn23 (116071342): claudin-23 [K06087]
* Jam3 (116072206): junctional adhesion molecule C isoform X1 [K06785]
* Gnai2 (116072321): guanine nucleotide-binding protein G(i) subunit alpha-2 [K04630]
* Cldn18 (116072929): claudin-18 isoform X1 [K06087]
* Icam1 (116073076): intercellular adhesion molecule 1 [K06490]
* Thy1 (116073190): thy-1 membrane glycoprotein [K06514]
* Cldn25 (116073287): putative claudin-25 [K06087]
* Esam (116073468): endothelial cell-selective adhesion molecule [K06787]
* Ptk2 (116073569): focal adhesion kinase 1 isoform X1 [K05725; EC 2.7.10.2]
* Ctnnb1 (116073724): catenin beta-1 [K02105]
* Pik3cb (116073929): phosphatidylinositol 4,5-bisphosphate 3-kinase catalytic subunit beta isoform isoform X1 [K00922; EC 2.7.1.153]
* Rhoa (116073981): transforming protein RhoA [K04513]
* Vav1 (116074581): proto-oncogene vav isoform X1 [K05730]
* Ctnna3 (116074727): catenin alpha-3 isoform X1 [K05691]
* Itgb2 (116074875): integrin beta-2 [K06464]
* Mapk13 (116075101): mitogen-activated protein kinase 13 [K04441; EC 2.7.11.24]
* Ncf4 (116075335): neutrophil cytosol factor 4 [K08012]
* Rac2 (116075508): ras-related C3 botulinum toxin substrate 2 isoform X1 [K07860]
* Mapk14 (116075516): mitogen-activated protein kinase 14 isoform X1 [K04441; EC 2.7.11.24]
* Rap1b (116075736): ras-related protein Rap-1b [K07836]
* 116076329: LOW QUALITY PROTEIN: transforming protein RhoA-like [K04513]
* Prkca (116076783): protein kinase C alpha type isoform X1 [K02677; EC 2.7.11.13]
* Itk (116076825): tyrosine-protein kinase ITK/TSK isoform X1 [K07363; EC 2.7.10.2]
* Ezr (116076898): ezrin [K08007]
* Pecam1 (116076904): platelet endothelial cell adhesion molecule isoform X1 [K06471]
* Cldn7 (116077103): claudin-7 [K06087]
* Cldn6 (116077675): claudin-6 [K06087]
* Cldn9 (116077676): claudin-9 [K06087]
* Mapk11 (116077765): mitogen-activated protein kinase 11 isoform X1 [K04441; EC 2.7.11.24]
* Mapk12 (116077791): mitogen-activated protein kinase 12 isoform X1 [K04441; EC 2.7.11.24]
* Cldn20 (116078098): claudin-20 [K06087]
* Afdn (116078310): afadin isoform X1 [K05702]
* Rapgef3 (116078746): rap guanine nucleotide exchange factor 3 isoform X1 [K08014]
* 116078761: claudin-34-like [K06087]
* Actg1 (116078777): actin, cytoplasmic 2 [K05692]
* Rock2 (116080601): rho-associated protein kinase 2 isoform X1 [K17388; EC 2.7.11.39]
* Arhgap5 (116080864): rho GTPase-activating protein 5 isoform X1 [K13709]
* Actn1 (116081192): alpha-actinin-1 isoform X1 [K05699]
* Ocln (116083458): occludin isoform X1 [K06088]
* Pik3r1 (116083721): phosphatidylinositol 3-kinase regulatory subunit alpha isoform X1 [K02649]
* Cldn10 (116084108): claudin-10 isoform X1 [K06087]
* Vcl (116085275): vinculin isoform X1 [K05700]
* Ptk2b (116085323): protein-tyrosine kinase 2-beta isoform X1 [K05871; EC 2.7.10.2]
* Cd99l2 (116085766): CD99 antigen-like protein 2 [K06520]
* Cldn1 (116085768): claudin-1 [K06087]
* Jam2 (116086082): junctional adhesion molecule B [K06735]
* Cldn5 (116086319): claudin-5 [K06087]
* Cldn16 (116086362): claudin-16 [K06087]
* Cldn8 (116086542): claudin-8 [K06087]
* Cldn17 (116086544): claudin-17 [K06087]
* Cldn14 (116086619): claudin-14 isoform X1 [K06087]
* 116086631: integrin beta-2-like protein [K06464]
* Rock1 (116086826): rho-associated protein kinase 1 isoform X1 [K04514; EC 2.7.11.39]
* Msn (116086946): moesin [K05763]
* Ctnna1 (116086989): catenin alpha-1 [K05691]
* 116087550: Ras homolog gene family, member H [K07873]
* Myl12b (116088889): myosin regulatory light chain 12B [K12757]
* 116088890: myosin regulatory light chain RLC-A [K12757]
* Vav2 (116089883): guanine nucleotide exchange factor VAV2 isoform X1 [K05730]
* Cldn34 (116089917): claudin-34 [K06087]
* Rapgef4 (116090303): rap guanine nucleotide exchange factor 4 isoform X1 [K04351]
* Itga4 (116090371): integrin alpha-4 [K06483]
* Ctnnd1 (116090392): catenin delta-1 isoform X1 [K05690]
* Myl9 (116091273): myosin regulatory light polypeptide 9 [K12755]
* Plcg1 (116091317): 1-phosphatidylinositol 4,5-bisphosphate phosphodiesterase gamma-1 isoform X1 [K01116; EC 3.1.4.11]
* Mmp9 (116092533): matrix metalloproteinase-9 [K01403; EC 3.4.24.35]
* 116092927: Ras-related protein Rap-1A [K04353]
* 116093297: claudin-34-like [K06087]
* 116093332: claudin-34-like [K06087]
* Rap1a (116093571): ras-related protein Rap-1A isoform X1 [K04353]
* Gnai3 (116093617): guanine nucleotide-binding protein G(i) subunit alpha [K04630]
* Vav3 (116093653): guanine nucleotide exchange factor VAV3 isoform X1 [K05730]
* Vcam1 (116093675): vascular cell adhesion protein 1 [K06527]
* 116094363: claudin-34-like [K06087]
* Cldn2 (116094897): claudin-2 [K06087]
* Cldn11 (116095033): claudin-11 [K06087]
* Pik3ca (116095058): phosphatidylinositol 4,5-bisphosphate 3-kinase catalytic subunit alpha isoform isoform X1 [K00922; EC 2.7.1.153]
* Cldn19 (116095540): claudin-19 [K06087]
* Pik3r3 (116096465): phosphatidylinositol 3-kinase regulatory subunit gamma isoform X1 [K02649]
* Cdc42 (116096877): cell division control protein 42 homolog isoform X1 [K04393]
* Pik3cd (116097037): phosphatidylinositol 4,5-bisphosphate 3-kinase catalytic subunit delta isoform isoform X1 [K00922; EC 2.7.1.153]
* Cldn12 (116097459): claudin-12 [K06087]
* 116097497: guanine nucleotide-binding protein G(i) subunit alpha-1 [K04630]
* Cxcr4 (116098629): C-X-C chemokine receptor type 4 isoform X1 [K04189]
* Rassf5 (116098819): ras association domain-containing protein 5 isoform X1 [K08015]
* Ctnna2 (116099100): catenin alpha-2 isoform X1 [K05691]
* 116099290: actin-85C-like [K05692]
* Cxcl12 (116099458): stromal cell-derived factor 1 isoform X1 [K10031]
* Ncf2 (116101207): neutrophil cytosol factor 2 [K08010]
* Prkcg (116101512): protein kinase C gamma type isoform X1 [K19663; EC 2.7.11.13]
* Arhgap35 (116101687): rho GTPase-activating protein 35 [K05732]
* Vasp (116101743): vasodilator-stimulated phosphoprotein isoform X1 [K06274]
* Actn4 (116101932): alpha-actinin-4 isoform X1 [K05699]
* Prkcb (116102917): protein kinase C beta type isoform X1 [K19662; EC 2.7.11.13]
* Myl11 (116103001): myosin regulatory light chain 2, skeletal muscle isoform [K12758]
* Itgal (116103005): integrin alpha-L isoform X1 [K05718]
* Itgam (116103050): integrin alpha-M isoform X1 [K06461]
* Sipa1 (116103406): signal-induced proliferation-associated protein 1 isoform X1 [K08013]
* F11r (116103490): junctional adhesion molecule A [K06089]
* Ncf1 (116104663): neutrophil cytosol factor 1 [K08011]

Compounds on the reference map, across all species
Hydrogen peroxide; Calcium cation; 3',5'-Cyclic AMP; 1-Phosphatidyl-D-myo-inositol 4,5-bisphosphate

Related pathways
* Cell adhesion molecule (CAM) interaction; Regulation of actin cytoskeleton
